Organism: Saccharophagus degradans 2-40. Proteins placed by automatic annotation (unreviewed entries).

Other members. Genes: Sde_2355 (Q21I64)

Pathway: nitrate reduction (assimilation) (nitrogen metabolism) in Saccharophagus degradans 2-40.
